# AHYPO_015218 targets

Organism: Amaranthus hypochondriacus
Source: PlantRegMap
Method: promoter scan with the factor's binding motif, no further support

Genes with the motif in their promoter (372):
AHYPO_000079 AHYPO_000195 AHYPO_000223 AHYPO_000338 AHYPO_000375 AHYPO_000518 AHYPO_000558 AHYPO_000615 AHYPO_000826 AHYPO_000979 AHYPO_001034 AHYPO_001084 AHYPO_001099 AHYPO_001266 AHYPO_001332 AHYPO_001737 AHYPO_001792 AHYPO_001809 AHYPO_001838 AHYPO_001858 AHYPO_001933 AHYPO_001936 AHYPO_001945 AHYPO_002027 AHYPO_002098
AHYPO_002102 AHYPO_002113 AHYPO_002149 AHYPO_002189 AHYPO_002210 AHYPO_002271 AHYPO_002278 AHYPO_002371 AHYPO_002506 AHYPO_002507 AHYPO_002566 AHYPO_002570 AHYPO_002668 AHYPO_002746 AHYPO_002916 AHYPO_003040 AHYPO_003063 AHYPO_003163 AHYPO_003166 AHYPO_003303 AHYPO_003307 AHYPO_003312 AHYPO_003381 AHYPO_003433 AHYPO_003629
AHYPO_003706 AHYPO_003747 AHYPO_003826 AHYPO_003913 AHYPO_004020 AHYPO_004027 AHYPO_004036 AHYPO_004063 AHYPO_004090 AHYPO_004099 AHYPO_004168 AHYPO_004218 AHYPO_004337 AHYPO_004390 AHYPO_004415 AHYPO_004508 AHYPO_004514 AHYPO_004551 AHYPO_004586 AHYPO_004806 AHYPO_004901 AHYPO_005065 AHYPO_005092 AHYPO_005096 AHYPO_005123
AHYPO_005267 AHYPO_005393 AHYPO_005441 AHYPO_005675 AHYPO_005689 AHYPO_005721 AHYPO_005847 AHYPO_005874 AHYPO_005917 AHYPO_005961 AHYPO_006041 AHYPO_006360 AHYPO_006365 AHYPO_006452 AHYPO_006490 AHYPO_006574 AHYPO_006680 AHYPO_006896 AHYPO_006937 AHYPO_006978 AHYPO_007001 AHYPO_007059 AHYPO_007065 AHYPO_007086 AHYPO_007117
AHYPO_007151 AHYPO_007288 AHYPO_007512 AHYPO_007514 AHYPO_007703 AHYPO_007819 AHYPO_007869 AHYPO_007882 AHYPO_007953 AHYPO_008135 AHYPO_008203 AHYPO_008240 AHYPO_008278 AHYPO_008364 AHYPO_008437 AHYPO_008542 AHYPO_008577 AHYPO_008609 AHYPO_008886 AHYPO_008901 AHYPO_008982 AHYPO_009062 AHYPO_009080 AHYPO_009081 AHYPO_009100
AHYPO_009163 AHYPO_009175 AHYPO_009203 AHYPO_009309 AHYPO_009315 AHYPO_009342 AHYPO_009499 AHYPO_009769 AHYPO_009845 AHYPO_009920 AHYPO_009993 AHYPO_010203 AHYPO_010219 AHYPO_010243 AHYPO_010386 AHYPO_010444 AHYPO_010452 AHYPO_010522 AHYPO_010620 AHYPO_010715 AHYPO_010747 AHYPO_010754 AHYPO_010773 AHYPO_010867 AHYPO_010909
AHYPO_010918 AHYPO_010938 AHYPO_011048 AHYPO_011117 AHYPO_011152 AHYPO_011173 AHYPO_011174 AHYPO_011216 AHYPO_011220 AHYPO_011323 AHYPO_011326 AHYPO_011350 AHYPO_011373 AHYPO_011412 AHYPO_011428 AHYPO_011511 AHYPO_011636 AHYPO_011745 AHYPO_011772 AHYPO_011783 AHYPO_011886 AHYPO_011975 AHYPO_012199 AHYPO_012283 AHYPO_012295
AHYPO_012296 AHYPO_012307 AHYPO_012386 AHYPO_012398 AHYPO_012595 AHYPO_012740 AHYPO_012809 AHYPO_012835 AHYPO_012909 AHYPO_012932 AHYPO_012967 AHYPO_013079 AHYPO_013142 AHYPO_013339 AHYPO_013354 AHYPO_013448 AHYPO_013454 AHYPO_013519 AHYPO_013571 AHYPO_013739 AHYPO_013976 AHYPO_014018 AHYPO_014028 AHYPO_014052 AHYPO_014183
AHYPO_014193 AHYPO_014339 AHYPO_014379 AHYPO_014393 AHYPO_014460 AHYPO_014541 AHYPO_014663 AHYPO_014746 AHYPO_014878 AHYPO_015044 AHYPO_015081 AHYPO_015088 AHYPO_015118 AHYPO_015144 AHYPO_015202 AHYPO_015203 AHYPO_015262 AHYPO_015385 AHYPO_015405 AHYPO_015479 AHYPO_015498 AHYPO_015812 AHYPO_015856 AHYPO_015873 AHYPO_015892
AHYPO_015915 AHYPO_015974 AHYPO_016018 AHYPO_016019 AHYPO_016074 AHYPO_016194 AHYPO_016208 AHYPO_016279 AHYPO_016302 AHYPO_016314 AHYPO_016469 AHYPO_016480 AHYPO_016530 AHYPO_016537 AHYPO_016668 AHYPO_016732 AHYPO_016809 AHYPO_016827 AHYPO_017044 AHYPO_017052 AHYPO_017070 AHYPO_017160 AHYPO_017217 AHYPO_017226 AHYPO_017241
AHYPO_017290 AHYPO_017298 AHYPO_017473 AHYPO_017599 AHYPO_017676 AHYPO_017735 AHYPO_017869 AHYPO_018023 AHYPO_018163 AHYPO_018190 AHYPO_018271 AHYPO_018276 AHYPO_018316 AHYPO_018389 AHYPO_018462 AHYPO_018491 AHYPO_018497 AHYPO_018506 AHYPO_018548 AHYPO_018559 AHYPO_018602 AHYPO_018743 AHYPO_018777 AHYPO_018933 AHYPO_018957
AHYPO_019022 AHYPO_019031 AHYPO_019064 AHYPO_019140 AHYPO_019157 AHYPO_019175 AHYPO_019234 AHYPO_019250 AHYPO_019428 AHYPO_019443 AHYPO_019503 AHYPO_019579 AHYPO_019584 AHYPO_019631 AHYPO_019639 AHYPO_019640 AHYPO_019657 AHYPO_019663 AHYPO_019704 AHYPO_019786 AHYPO_019828 AHYPO_019844 AHYPO_019849 AHYPO_019870 AHYPO_019967
AHYPO_020001 AHYPO_020027 AHYPO_020043 AHYPO_020056 AHYPO_020123 AHYPO_020169 AHYPO_020215 AHYPO_020250 AHYPO_020254 AHYPO_020313 AHYPO_020362 AHYPO_020366 AHYPO_020428 AHYPO_020507 AHYPO_020732 AHYPO_020761 AHYPO_020853 AHYPO_020857 AHYPO_020877 AHYPO_020878 AHYPO_020930 AHYPO_020967 AHYPO_021004 AHYPO_021024 AHYPO_021099
AHYPO_021164 AHYPO_021227 AHYPO_021234 AHYPO_021235 AHYPO_021239 AHYPO_021328 AHYPO_021384 AHYPO_021464 AHYPO_021527 AHYPO_021564 AHYPO_021637 AHYPO_021674 AHYPO_021792 AHYPO_021821 AHYPO_021844 AHYPO_021875 AHYPO_021944 AHYPO_021991 AHYPO_022030 AHYPO_022049 AHYPO_022066 AHYPO_022119 AHYPO_022121 AHYPO_022222 AHYPO_022253
AHYPO_022275 AHYPO_022313 AHYPO_022314 AHYPO_022341 AHYPO_022342 AHYPO_022365 AHYPO_022386 AHYPO_022407 AHYPO_022441 AHYPO_022555 AHYPO_022571 AHYPO_022574 AHYPO_022616 AHYPO_022632 AHYPO_022673 AHYPO_022679 AHYPO_022780 AHYPO_022862 AHYPO_022913 AHYPO_022918 AHYPO_022933 AHYPO_023029
